Pathway: ATP-dependent chromatin remodeling - Eutypa lata
KEGG pathway ela03082
Organism: Eutypa lata (Eukaryotes > Fungi > Ascomycetes > Sordariomycetes)
Genes are placed on KEGG's reference pathway by orthology. The organism may not use every step.
Only part of this genome's gene assignments is listed here.
Class: Genetic Information Processing > Chromosome

Genes
  UCREL1_10100: putative transcription initiation factor tfiid subunit 14 protein [K03140]
  UCREL1_7052: putative tbp-interacting protein [K04499; EC 5.6.2.4]
  UCREL1_463: putative ubiquitin carboxyl-terminal hydrolase 2 protein [K05610; EC 3.4.19.12]
  UCREL1_9567: putative ubiquitin carboxyl-terminal hydrolase protein [K05610; EC 3.4.19.12]
  UCREL1_9750: putative histone deacetylase rpd3 protein [K06067; EC 3.5.1.98]
  UCREL1_8813: putative histone acetylase complex subunit protein [K08874]
  UCREL1_9345: putative histone acetyltransferase esa1 protein [K11304; EC 2.3.1.48]
  UCREL1_2344: putative epl1-like protein [K11322]
  UCREL1_6356: putative aaa family atpase-like protein [K11338; EC 5.6.2.3]
  UCREL1_10604: putative keratinolytic protein [K11339]
  UCREL1_7490: putative snf5-like protein [K11648]
  UCREL1_3334: putative swi snf complex protein [K11649]
  UCREL1_8854: putative swi snf complex protein [K11650]
  UCREL1_10119: putative chromatin remodelling complex atpase chain isw1 protein [K11654; EC 5.6.2.-]
  UCREL1_4871: putative helicase swr-1 protein [K11661; EC 5.6.2.-]
  UCREL1_7828: putative yl1 nuclear protein [K11664]
  UCREL1_5949: putative ino80-like protein [K11665; EC 5.6.2.-]
  UCREL1_6184: putative arp8-like protein [K11673]
